Organism: Caballeronia catudaia. Proteins placed by automatic annotation (unreviewed entries).

Member: chorismate lyase (EC 4.1.3.40). Genes: ubiC (AWB75_02529, A0A158ARF3)
  chorismate = 4-hydroxybenzoate + pyruvate [RHEA:16505]
Member: 4-hydroxybenzoate polyprenyltransferase (EC 2.5.1.39). Genes: ubiA (AWB75_01861, A0A158A7N7)
  all-trans-octaprenyl diphosphate + 4-hydroxybenzoate = 4-hydroxy-3-(all-trans-octaprenyl)benzoate + diphosphate [RHEA:27782]
Member: 2-methoxy-6-polyprenyl-1,4-benzoquinol methylase (EC 2.1.1.201); demethylmenaquinone methyltransferase (EC 2.1.1.163). Genes: ubiE (AWB75_05416, A0A158CNY7)
  a 2-methoxy-6-(all-trans-polyprenyl)benzene-1,4-diol + S-adenosyl-L-methionine = a 5-methoxy-2-methyl-3-(all-trans-polyprenyl)benzene-1,4-diol + S-adenosyl-L-homocysteine + H(+) [RHEA:28286]
  a 2-demethylmenaquinol + S-adenosyl-L-methionine = a menaquinol + S-adenosyl-L-homocysteine + H(+) [RHEA:42640]
Member: 4-hydroxy-3-polyprenylbenzoate decarboxylase (EC 4.1.1.98). Genes: ubiD (AWB75_02444, A0A158AR37)
  a 4-hydroxy-3-(all-trans-polyprenyl)benzoate + H(+) = a 2-(all-trans-polyprenyl)phenol + CO2 [RHEA:41680]
Member: 3-demethylubiquinol 3-O-methyltransferase (EC 2.1.1.64); 2-polyprenyl-6-hydroxyphenol methylase (EC 2.1.1.222). Genes: ubiG (AWB75_00733, A0A157ZGV6)
  a 3-demethylubiquinol + S-adenosyl-L-methionine = a ubiquinol + S-adenosyl-L-homocysteine + H(+) [RHEA:44380]
  a 3-(all-trans-polyprenyl)benzene-1,2-diol + S-adenosyl-L-methionine = a 2-methoxy-6-(all-trans-polyprenyl)phenol + S-adenosyl-L-homocysteine + H(+) [RHEA:31411]
Member: 3-demethoxyubiquinol 3-hydroxylase (EC 1.14.99.60). Genes: coq7 (AWB75_06577, A0A158DDN6)
  a 5-methoxy-2-methyl-3-(all-trans-polyprenyl)benzene-1,4-diol + AH2 + O2 = a 3-demethylubiquinol + A + H2O [RHEA:50908]
Other members. Genes: ubiK (AWB75_00352, A0A157Z854), AWB75_03907 (A0A158BRK5), ubiB (AWB75_05419, A0A158CMH5), AWB75_05462 (A0A158CN73), ubiJ (AWB75_05418, A0A158CPL2)

Pathway: ubiquinone biosynthesis (cofactor biosynthesis) in Caballeronia catudaia.
